One subsystem of Gut microbiome atlas model msp_1493, a genome-scale metabolic model of unclassified Bacteroides (metagenomic species pangenome msp_1493): 4 reactions.
The model file names no subsystems; reactions are grouped by the subsystem or pathway that their identifiers have in BiGG, VMH, KEGG or MetaCyc, so a group may be only a fragment of its pathway.

1. Ethanolamine ammonia-lyase, EC 4.3.1.7
   Aminoethanol -> NH3 + Acetaldehyde  (cytosol)

2. CTP:phosphatidate cytidyltransferase, EC 2.7.7.41
   CTP + 1,2-diacyl-sn-glycerol 3-phosphate <-> PPi + CDP-diacylglycerol  (cytosol)

3. Phosphatidylglycerophosphate phosphohydrolase, EC 3.1.3.27
   H2O + Phosphatidylglycerophosphate -> Phosphate + H+ + Phosphatidylglycerol  (cytosol)

4. cardiolipin synthase, EC 2.7.8.-
   2 Phosphatidylglycerol <-> Glycerol + Cardiolipin  (cytosol)

Subsystem: Glycerophospholipid metabolism